Nitrogen metabolism in Plasmodium ovale wallikeri

Class: Energy metabolism. Proteins placed by automatic annotation (unreviewed entries).

Member: glutamate synthase (NADH) (EC 1.4.1.14). Genes: POVWA1_050960 (A0A1A8ZM70)
  2 L-glutamate + NAD(+) = L-glutamine + 2-oxoglutarate + NADH + H(+) [RHEA:13753]
